Guanine degradation in Lonsdalea quercina

Class: Purine metabolism. Proteins placed by automatic annotation (unreviewed entries).

Sub-pathway: xanthine from guanine
Step 1 of 1: guanine deaminase (EC 3.5.4.3). Genes: SAMN02982996_00623 (A0A1H3XEL5)
  guanine + H2O + H(+) = xanthine + NH4(+) [RHEA:14665]
